Organism: Sapayoa aenigma. Proteins placed by automatic annotation (unreviewed entries).

Sub-pathway: GMP from XMP (L-Gln route)
Step 1 of 1: GMP synthase (glutamine-hydrolyzing) (EC 6.3.5.2). Genes: Gmps (SAPAEN_R09085, A0A7K7SQY0)
  XMP + L-glutamine + ATP + H2O = GMP + L-glutamate + AMP + diphosphate + 2 H(+) [RHEA:11680]

Pathway: GMP biosynthesis (purine metabolism) in Sapayoa aenigma.
